Organism: Ostreococcus lucimarinus
Source: OlucimarinusCyc enzyme list, placed on PMN pathways by enzyme name (computationally predicted pathway/genome database)

Reactions in order:
1. prenyl diphosphate + an adenosine37 in tRNA => N6-(3-methylbut-2-en-1-yl)-adenosine37 in tRNA + diphosphate (EC 2.5.1.75)
   enzyme: tRNA dimethylallyltransferase, encoded by E_GWEUK.3.212.1, GWEUK.6.256.1
2. N6-(3-methylbut-2-en-1-yl)-adenosine37 in tRNA + dioxygen + a reduced two electron carrier => cis-hydroxy-prenyl-tRNA + H2O + an oxidized electron carrier
   no enzyme is linked to this step in the database
3. cis-hydroxy-prenyl-tRNA => cis-zeatin riboside monophosphate
   no enzyme is linked to this step in the database
4. cis-zeatin riboside monophosphate + H2O => cis-zeatin riboside + phosphate
   no enzyme is linked to this step in the database
5. cis-zeatin riboside + H2O => D-ribofuranose + cis-zeatin
   no enzyme is linked to this step in the database

Genes (2): E_GWEUK.3.212.1, GWEUK.6.256.1

Pathway name: cis-zeatin biosynthesis

Identifier: PWY-2781
Synonyms: cis-cytokinins biosynthesis; tRNA-dependent cytokinin biosynthesis
Pathway class: Cytokinin Biosynthesis
Linked pathways: cis-zeatin -> cytokinin-O-glucosides biosynthesis; prenyl diphosphate -> mevalonate pathway I
Evidence in the reference record: experimental
References: PMID 14726522, 11999372

Summary (from the reference record of this pathway):
General Information: cytokinins have profound physiological roles in plants, e.g. promotion of cell division, release of lateral buds from apical dominance, and delay of senescence. The biological activity of cytokinins have long been studied. However, the uncertainty persists as to how different classes of cytokinins play different roles in plant development. The main form of cytokinin in plant cytoplasmic prenylated-tRNAs is cis-zeatin. Although cis-zeatins can sometimes be found in plants in the tRNA-free form [PMID 12228609], and even be the predominant form of cytokinins in the species Cicer arietinum [PMID 9701607], the physiological relevance of cis-hydroxylated cytokinins remains unclear. Indeed, in plants, it has been shown that cis-cytokinins have only low activity. The most biologically-relevant cytokinins have a trans-hydroxylated N6 side-chain. With the uncovered existence of a zeatin cis-trans isomerase [PMID 12231873] came the postulate that cis-type cytokinins could contribute to the synthesis of trans-type cytokinins. This possibility is however thought to be improbable [PMID 14726522]. In Arabidopsis thaliana the trans-type cytokinins are synthesized in plastids from DMAPP precursors originating from the plastidic methylerythritol (MEP) pathway (see trans-zeatin biosynthesis), conversely the cis-type cytokinins are synthesized through prenylation of tRNA molecules in the cytosol using DMAPP precursors originating from the cytosolic mevalonate (MVA) pathway. Key Notes on the Enzymes: so far only one enzyme has been characterized for the tRNA-dependent cytokinin biosynthesis in Arabidopsis. The tRNA isopentenyltransferase activity of the enzyme encoded by IPT2 was demonstrated by heterologous expression of the gene in yeast [PMID 11999372]. To date no enzyme able to catalyze the stereo-specific hydroxylation of the isoprene side chain has been found and it is not known whether this hydroxylation step occurs after pentenylation of the tRNA adenine using DMAPP as a substrate or whether an hydroxylated analogue of DMAPP could give cis-zeatin-tRNA directly [PMID 11999372].
